# Notch signaling pathway - Caenorhabditis remanei (nematode)
KEGG pathway crq04330
Organism: Caenorhabditis remanei (nematode) (Eukaryotes > Animals > other Ecdysozoa > Nematodes)
Genes are placed on KEGG's reference pathway by orthology. The organism may not use every step.
Class: Environmental Information Processing > Signal transduction

Interactions and regulation (reference wiring, genes placed by orthology)
  Key: -> activation, -| inhibition, => induced expression, =| repressed expression, --- binding, -+- dissociation, ..> indirect effect, -/- lost interaction, ... state change.
  GCK72_024847 [ADAM17] -> GCK72_009250 [NOTCH1]
  GCK72_021952 [NUMBL] -| GCK72_009250 [NOTCH1]
  the complex of GCK72_001414 [APH1] + GCK72_022227 [PSEN1]/GCK72_000110 [PSEN1] + GCK72_010296 [PSENEN] + GCK72_002347 [NCSTN] -> GCK72_009250 [NOTCH1]
  GCK72_005976 [DVL]/GCK72_005947 [DVL] -| GCK72_009250 [NOTCH1]

Genes
  GCK72_009250: hypothetical protein [K02599]
  GCK72_005976: hypothetical protein [K02353]
  GCK72_005947: hypothetical protein [K02353]
  GCK72_021952: hypothetical protein [K06057]
  GCK72_024847: hypothetical protein [K06059; EC 3.4.24.86]
  GCK72_022227: hypothetical protein [K04505; EC 3.4.23.-]
  GCK72_000110: hypothetical protein [K04505; EC 3.4.23.-]
  GCK72_010296: hypothetical protein [K06170]
  GCK72_002347: hypothetical protein [K06171]
  GCK72_001414: hypothetical protein [K06172]
  GCK72_009510: hypothetical protein [K04498; EC 2.3.1.48]
  GCK72_002136: hypothetical protein [K06062; EC 2.3.1.48]
  GCK72_018079: hypothetical protein [K06063]
  GCK72_024483: hypothetical protein [K04496; EC 1.1.1.428]
  GCK72_001052: hypothetical protein [K04497]
  GCK72_001319: hypothetical protein [K06066]
  GCK72_017485: hypothetical protein [K06067; EC 3.5.1.98]
  GCK72_005140: hypothetical protein [K06067; EC 3.5.1.98]
  GCK72_025252: hypothetical protein [K06067; EC 3.5.1.98]
  GCK72_010646: hypothetical protein [K06067; EC 3.5.1.98]
  GCK72_001613: hypothetical protein [K06067; EC 3.5.1.98]
